FMN biosynthesis in Equus caballus

Class: Cofactor biosynthesis. Proteins placed by automatic annotation (unreviewed entries).

Sub-pathway: FMN from riboflavin (ATP route)
Step 1 of 1: riboflavin kinase (EC 2.7.1.26). Genes: RFK (F6UG45), ENSECAG00000028496.2 (F6VD21)
  riboflavin + ATP = FMN + ADP + H(+) [RHEA:14357]

Not placed at a step:
Other members. Genes: K9KB81
